Organism: Brunnivagina elsteri CCALA 953. Proteins placed by automatic annotation (unreviewed entries).

Member: magnesium chelatase (EC 6.6.1.1). Genes: bchD (CK510_26335, A0A2A2TBP7), bchI (CK510_17735, A0A2A2TGH4)
  protoporphyrin IX + Mg(2+) + ATP + H2O = Mg-protoporphyrin IX + ADP + phosphate + 3 H(+) [RHEA:13961]
Member: magnesium-protoporphyrin IX monomethyl ester (oxidative) cyclase (EC 1.14.13.81). Genes: acsF (CK510_01390, A0A2A2TPZ2)
  Mg-protoporphyrin IX 13-monomethyl ester + 3 NADPH + 3 O2 + 2 H(+) = 3,8-divinyl protochlorophyllide a + 3 NADP(+) + 5 H2O [RHEA:33235]
Other members. Genes: CK510_27445 (A0A2A2TB86)

Pathway: chlorophyll biosynthesis (porphyrin-containing compound metabolism) in Brunnivagina elsteri CCALA 953.
